One subsystem of Haecon_GEMv03_fromWorm (haecon-GEM), a genome-scale metabolic model of Haemonchus contortus: 137 reactions and 30 genes.

1. Benzpyrene, NADPH:oxygen oxidoreductase (RH-hydroxylating or -epoxidizing), EC 1.14.14.1
   benzo[a]pyrene + H+ + NADPH + O2 -> benzo[a]pyrene-9,10-oxide + H2O + NADP+  (cytosol)
   Genes: V3C99_014759 or V3C99_014761 or V3C99_015041 or V3C99_015153

2. MAR06997
   benzo[a]pyrene-9,10-oxide -> 9-hydroxybenzo[a]pyrene  (cytosol)

3. 9-hydroxybenzo[a]pyrene, NADPH:oxygen oxidoreductase (RH-hydroxylating or -epoxidizing), EC 1.14.14.1
   9-hydroxybenzo[a]pyrene + H+ + NADPH + O2 -> 9-hydroxybenzo[a]pyrene-4,5-oxide + H2O + NADP+  (cytosol)
   Genes: V3C99_014759 or V3C99_014761 or V3C99_015041 or V3C99_015153

4. Benzpyrene,NADPH:oxygen oxidoreductase (RH-hydroxylating or -epoxidizing), EC 1.14.14.1
   benzo[a]pyrene + H+ + NADPH + O2 -> benzo[a]pyrene-7,8-oxide + H2O + NADP+  (cytosol)
   Genes: V3C99_014759 or V3C99_014761 or V3C99_015041 or V3C99_015153

5. benzo[a]pyrene-7,8-oxide hydrolase, EC 3.3.2.9
   benzo[a]pyrene-7,8-oxide + H2O <-> benzo[a]pyrene-7,8-diol  (cytosol)
   Genes: V3C99_016268

6. 7,8-dihydro-7-hydroxy-8-S-glutathionyl-benzo[a]pyrene hydrolase, EC 2.5.1.18
   benzo[a]pyrene-7,8-diol + GSH + H+ -> 7,8-dihydro-7-hydroxy-8-S-glutathionyl-benzo[a]pyrene + H2O  (cytosol)
   Genes: V3C99_001285 or V3C99_003174 or V3C99_012335 or V3C99_012336

7. benzo[a]pyrene-7,8-diol, NADPH:oxygen oxidoreductase (RH-hydroxylating or -epoxidizing), EC 1.14.14.1
   benzo[a]pyrene-7,8-diol + H+ + NADPH + O2 -> benzo[a]pyrene-7,8-dihydrodiol-9,10-oxide + H2O + NADP+  (cytosol)
   Genes: V3C99_014759 or V3C99_014761 or V3C99_015041 or V3C99_015153

8. benzpyrene,NADPH:oxygen oxidoreductase (RH-hydroxylating or -epoxidizing), EC 1.14.14.1
   benzo[a]pyrene + H+ + NADPH + O2 -> benzo[a]pyrene-4,5-oxide + H2O + NADP+  (cytosol)
   Genes: V3C99_014759 or V3C99_014761 or V3C99_015041 or V3C99_015153

9. 4,5-dihydro-4-hydroxy-5-S-glutathionyl-benzo[a]pyrene glutathione-lyase (epoxide-forming), EC 2.5.1.18
   4,5-dihydro-4-hydroxy-5-S-glutathionyl-benzo[a]pyrene <-> benzo[a]pyrene-4,5-oxide + GSH + H+  (cytosol)
   Genes: V3C99_001285 or V3C99_003174 or V3C99_012335 or V3C99_012336

10. (1R)-hydroxy-(2R)-glutathionyl-1,2-dihydronaphthalene glutathione-lyase (epoxide-forming), EC 2.5.1.18
   (1R,2S)-naphthalene 1,2-oxide + GSH -> (1R)-hydroxy-(2R)-glutathionyl-1,2-dihydronaphthalene + H+  (cytosol)
   Genes: V3C99_001285 or V3C99_003174 or V3C99_012335 or V3C99_012336

11. (1S)-hydroxy-(2S)-glutathionyl-1,2-dihydronaphthalene glutathione-lyase (epoxide-forming), EC 2.5.1.18
   (1S,2R)-naphthalene 1,2-oxide + GSH -> (1S)-hydroxy-(2S)-glutathionyl-1,2-dihydronaphthalene + H+  (cytosol)
   Genes: V3C99_001285 or V3C99_003174 or V3C99_012335 or V3C99_012336

12. glutathione-S-transferase, EC 2.5.1.18
   aflatoxin B1-exo-8,9-epoxide + GSH + H+ -> aflatoxin B1-exo-8,9-epoxide-GSH  (cytosol)
   Genes: V3C99_001285 or V3C99_003174 or V3C99_012335 or V3C99_012336

13. trichloroethene:glutathione S-(1,2-dichlorovinyl)transferase, EC 2.5.1.18
   GSH + trichloroethene -> hydrochloride + S-(1,2-dichlorovinyl)glutathione  (cytosol)
   Genes: V3C99_001285 or V3C99_003174 or V3C99_012335 or V3C99_012336

14. 3,4-dihydro-3-hydroxy-4-S-glutathionyl bromobenzene glutathione-lyase (epoxide-forming), EC 2.5.1.18
   bromobenzene-3,4-oxide + GSH + H+ -> 3,4-dihydro-3-hydroxy-4-S-glutathionyl bromobenzene  (cytosol)
   Genes: V3C99_001285 or V3C99_003174 or V3C99_012335 or V3C99_012336

15. 2,3-dihydro-2-S-glutathionyl-3-hydroxy bromobenzene glutathione-lyase (epoxide-forming), EC 2.5.1.18
   bromobenzene-2,3-oxide + GSH + H+ -> 2,3-dihydro-2-S-glutathionyl-3-hydroxy bromobenzene  (cytosol)
   Genes: V3C99_001285 or V3C99_003174 or V3C99_012335 or V3C99_012336

16. 1-nitro-5-hydroxy-6-glutathionyl-5,6-dihydronaphthalene glutathione-lyase (epoxide-forming), EC 2.5.1.18
   1-nitronaphthalene-5,6-oxide + GSH + H+ -> 1-nitro-5-hydroxy-6-glutathionyl-5,6-dihydronaphthalene  (cytosol)
   Genes: V3C99_001285 or V3C99_003174 or V3C99_012335 or V3C99_012336

17. 1-nitro-5-glutathionyl-6-hydroxy-5,6-dihydronaphthalene glutathione-lyase (epoxide-forming), EC 2.5.1.18
   1-nitronaphthalene-5,6-oxide + GSH + H+ -> 1-nitro-5-glutathionyl-6-hydroxy-5,6-dihydronaphthalene  (cytosol)
   Genes: V3C99_001285 or V3C99_003174 or V3C99_012335 or V3C99_012336

18. 1-nitro-7-hydroxy-8-glutathionyl-7,8-dihydronaphthalene glutathione-lyase (epoxide-forming), EC 2.5.1.18
   1-nitronaphthalene-7,8-oxide + GSH + H+ -> 1-nitro-7-hydroxy-8-glutathionyl-7,8-dihydronaphthalene  (cytosol)
   Genes: V3C99_001285 or V3C99_003174 or V3C99_012335 or V3C99_012336

19. 1-nitro-7-glutathionyl-8-hydroxy-7,8-dihydronaphthalene glutathione-lyase (epoxide-forming), EC 2.5.1.18
   1-nitronaphthalene-7,8-oxide + GSH + H+ -> 1-nitro-7-glutathionyl-8-hydroxy-7,8-dihydronaphthalene  (cytosol)
   Genes: V3C99_001285 or V3C99_003174 or V3C99_012335 or V3C99_012336

20. S-(2,2-dichloro-1-hydroxy)ethyl-glutathione 2,2-dichloroacetaldehyde-lyase (glutathione-forming), EC 2.5.1.18
   2,2-dichloroacetaldehyde + GSH + H+ -> S-(2,2-dichloro-1-hydroxy)ethyl glutathione  (cytosol)
   Genes: V3C99_001285 or V3C99_003174 or V3C99_012335 or V3C99_012336

21. 1,1-dichloroethylene-epoxide:glutathione S-(chloroepoxyethyl)transferase [2-(S-glutathionyl)acetyl-chloride-forming], EC 2.5.1.18
   1,1-dichloroethylene epoxide + GSH -> 2-(S-glutathionyl)acetyl chloride + hydrochloride  (cytosol)
   Genes: V3C99_001285 or V3C99_003174 or V3C99_012335 or V3C99_012336

22. 2-(S-glutathionyl)acetyl-chloride:glutathione 2-(S-glutathionyl)acetyltransferase, EC 2.5.1.18
   2-(S-glutathionyl)acetyl chloride + GSH -> 2-(S-glutathionyl)acetyl glutathione + hydrochloride  (cytosol)
   Genes: V3C99_001285 or V3C99_003174 or V3C99_012335 or V3C99_012336

23. MAR07095
   2-(S-glutathionyl)acetyl glutathione + H2O -> 2-S-glutathionyl acetate + GSH  (cytosol)

24. chloroacetyl-chloride:glutathione S-chloroacetyltransferase, EC 2.5.1.18
   chloroacetyl chloride + GSH -> hydrochloride + S-(2-chloroacetyl)glutathione  (cytosol)
   Genes: V3C99_001285 or V3C99_003174 or V3C99_012335 or V3C99_012336

25. 2-bromoacetaldehyde:glutathione S-(formylmethyl)transferase, EC 2.5.1.18
   2-bromoacetaldehyde + GSH -> 2 H+ + hydrobromic acid + S-(formylmethyl)glutathione  (cytosol)
   Genes: V3C99_001285 or V3C99_003174 or V3C99_012335 or V3C99_012336

26. MAR07106
   3 H+ + S-(formylmethyl)glutathione -> S-(2-hydroxyethyl)glutathione  (cytosol)

27. 1,2-dibromoethane:glutathione ethylenetransferase (episulfonium-forming)
   1,2-dibromoethane + GSH -> glutathione episulfonium ion + 2 H+ + 2 hydrobromic acid  (cytosol)
   Genes: V3C99_001285 or V3C99_003174 or V3C99_012335 or V3C99_012336

28. MAR07104
   glutathione episulfonium ion + H2O -> S-(2-hydroxyethyl)glutathione  (cytosol)

29. MAR07094
   2-(S-glutathionyl)acetyl chloride + H2O -> 2-S-glutathionyl acetate + chloride + H+  (cytosol)

30. chloride:hydrogen-peroxide oxidoreductase (hypochlorite-forming), EC 1.11.1.7
   H2O + hypochlorite <-> chloride + H+ + H2O2  (cytosol)
   Genes: V3C99_007942 or V3C99_015853
   Evidence: PMID 10753880

31. naphthalene, NADPH:oxygen oxidoreductase (RH-hydroxylating or -epoxidizing), EC 1.14.14.1
   H+ + NADPH + naphthalene + O2 -> (1R,2S)-naphthalene 1,2-oxide + H2O + NADP+  (cytosol)
   Genes: V3C99_014759 or V3C99_014761 or V3C99_015041 or V3C99_015153

32. (1R,2S)-naphthalene 1,2-oxide hydrolase, EC 3.3.2.9
   (1R,2S)-naphthalene 1,2-oxide + H2O -> 1,2-dihydronaphthalene-1,2-diol  (cytosol)
   Genes: V3C99_016268

33. 1,2-Dihydronaphthalene-1,2-diol dehydrogenase, EC 1.3.1.20
   1,2-dihydronaphthalene-1,2-diol + NADP+ -> H+ + NADPH + naphthalene-1,2-diol  (cytosol)
   Genes: V3C99_000626

34. MAR07006
   naphthalene-1,2-diol -> 1,2-naphthoquinone + 2 H+  (cytosol)

35. 1,2-Dihydronaphthalene-1,2-diol, NADPH:oxygen oxidoreductase (RH-hydroxylating or -epoxidizing)
   1,2-dihydronaphthalene-1,2-diol + H+ + NADPH + O2 -> 1,2-dihydroxy-3,4-epoxy-1,2,3,4-tetrahydronaphthalene + H2O + NADP+  (cytosol)

36. MAR07008
   (1R,2S)-naphthalene 1,2-oxide -> 1-naphthol  (cytosol)

37. MAR07009
   1-naphthol + H+ + NADPH + O2 -> 1,4-dihydroxynaphthalene + H2O + NADP+  (cytosol)

38. MAR07010
   1,4-dihydroxynaphthalene -> 1,4-naphthoquinone + 2 H+  (cytosol)

39. MAR07011
   (1R,2S)-naphthalene 1,2-oxide -> 2-naphthol  (cytosol)

40. beta-Naphthol, NADPH:oxygen oxidoreductase (RH-hydroxylating or -epoxidizing)
   2-naphthol + H+ + NADPH + O2 -> H2O + NADP+ + naphthalene-1,2-diol  (cytosol)

41. Naphthalene, NADPH:oxygen oxidoreductase (RH-hydroxylating or -epoxidizing), EC 1.14.14.1
   H+ + NADPH + naphthalene + O2 -> (1S,2R)-naphthalene 1,2-oxide + H2O + NADP+  (cytosol)
   Genes: V3C99_014759 or V3C99_014761 or V3C99_015041 or V3C99_015153

42. (1S,2R)-naphthalene 1,2-oxide hydrolase, EC 3.3.2.9
   (1S,2R)-naphthalene 1,2-oxide + H2O -> 1,2-dihydronaphthalene-1,2-diol  (cytosol)
   Genes: V3C99_016268

43. MAR07015
   (1S,2R)-naphthalene 1,2-oxide -> 1-naphthol  (cytosol)

44. MAR07016
   (1S,2R)-naphthalene 1,2-oxide -> 2-naphthol  (cytosol)

45. MAR07017, EC 1.14.14.1
   aflatoxin B1 + H+ + NADPH + O2 -> aflatoxin Q1 + H2O + NADP+  (cytosol)
   Genes: V3C99_014759 or V3C99_014761 or V3C99_015041 or V3C99_015153

46. MAR07019, EC 1.14.14.1
   aflatoxin M1 + H+ + NADPH + O2 <-> aflatoxin M1-8,9-epoxide + H2O + NADP+  (cytosol)
   Genes: V3C99_014759 or V3C99_014761 or V3C99_015041 or V3C99_015153

47. MAR07021, EC 1.14.14.1
   aflatoxin B1 + H+ + NADPH + O2 -> aflatoxin B1-exo-8,9-epoxide + H2O + NADP+  (cytosol)
   Genes: V3C99_014759 or V3C99_014761 or V3C99_015041 or V3C99_015153

48. epoxide hydrolase, EC 3.3.2.9
   aflatoxin B1-exo-8,9-epoxide + H2O -> aflatoxin B1 diol  (cytosol)
   Genes: V3C99_016268

49. MAR07024
   aflatoxin B1 diol -> aflatoxin B1 dialdehyde + H+  (cytosol)

50. trichloroethene, NADPH:oxygen oxidoreductase (RH-hydroxylating or -epoxidizing), EC 1.14.14.1
   H+ + NADPH + O2 + trichloroethene -> H2O + NADP+ + TAG epoxide  (cytosol)
   Genes: V3C99_014759 or V3C99_014761 or V3C99_015041 or V3C99_015153

51. MAR07031
   TAG epoxide -> dichloroacetyl chloride  (cytosol)

52. MAR07032
   dichloroacetyl chloride + 2 NADPH + O2 -> chloride + dichloroacetate + H2O + 2 NADP+  (cytosol)

53. trichloroethene, NADPH:oxygen oxidoreductase (RH-hydroxylating or -epoxidizing), EC 1.14.14.1
   H+ + NADPH + O2 + trichloroethene -> chloral + H2O + NADP+  (cytosol)
   Genes: V3C99_014759 or V3C99_014761 or V3C99_015041 or V3C99_015153

54. MAR07034
   chloral + H2O -> chloral hydrate  (cytosol)

55. Chloral:NAD(P)+ oxidoreductase, EC 1.2.1.5
   chloral hydrate + NAD+ -> 2 H+ + NADH + trichloroacetate  (cytosol)
   Genes: V3C99_016653

56. MAR07037
   NADPH + trichloroacetate -> chloride + dichloroacetate + NADP+  (cytosol)

57. trichloroethanol:NAD+ oxidoreductase, EC 1.1.1.1
   chloral hydrate + H+ + NADH -> H2O + NAD+ + trichloroethanol  (cytosol)
   Genes: V3C99_015227 or V3C99_016776

58. trichloroethanol, NADPH:oxygen oxidoreductase (RH-hydroxylating or -epoxidizing), EC 1.14.14.1
   H+ + 2 NADPH + 2 O2 + trichloroethanol -> 3 H2O + 2 NADP+ + trichloroacetate  (cytosol)
   Genes: V3C99_014759 or V3C99_014761 or V3C99_015041 or V3C99_015153

59. UDP-glucuronate beta-D-glucuronosyltransferase, EC 2.4.1.17
   trichloroethanol + UDP-glucuronate -> H+ + trichloroethanol glucuronide + UDP  (cytosol)
   Genes: V3C99_007209 or V3C99_007211 or V3C99_007213 or V3C99_007214 or V3C99_007216 or V3C99_007540

60. bromobenzene, NADPH:oxygen oxidoreductase (RH-hydroxylating or -epoxidizing), EC 1.14.14.1
   bromobenzene + H+ + NADPH + O2 -> bromobenzene-3,4-oxide + H2O + NADP+  (cytosol)
   Genes: V3C99_014759 or V3C99_014761 or V3C99_015041 or V3C99_015153

61. bromobenzene-3,4-oxide hydrolase, EC 3.3.2.9
   bromobenzene-3,4-oxide + H2O -> bromobenzene-3,4-dihydrodiol  (cytosol)
   Genes: V3C99_016268

62. MAR07047
   bromobenzene-3,4-dihydrodiol -> 4-bromocatechol + 2 H+  (cytosol)

63. MAR07046
   4-bromocatechol -> 4-bromo-3,5-cyclohexadiene-1,2-dione + 2 H+  (cytosol)

64. MAR07043
   bromobenzene-3,4-oxide -> 4-bromophenol  (cytosol)

65. 4-bromophenol, NADPH:oxygen oxidoreductase (RH-hydroxylating or -epoxidizing), EC 1.14.14.1
   4-bromophenol + H+ + NADPH + O2 -> 4-bromophenol-2,3-epoxide + H2O + NADP+  (cytosol)
   Genes: V3C99_015041 or V3C99_015153

66. MAR07045
   4-bromophenol-2,3-epoxide -> 4-bromocatechol  (cytosol)

67. bromobenzene, NADPH:oxygen oxidoreductase (RH-hydroxylating or -epoxidizing), EC 1.14.14.1
   bromobenzene + H+ + NADPH + O2 <-> bromobenzene-2,3-oxide + H2O + NADP+  (cytosol)
   Genes: V3C99_014759 or V3C99_014761 or V3C99_015041 or V3C99_015153

68. MAR07049
   2-bromophenol <-> bromobenzene-2,3-oxide  (cytosol)

69. bromobenzene-2,3-oxide hydrolase, EC 3.3.2.9
   bromobenzene-2,3-oxide + H2O -> bromobenzene-2,3-dihydrodiol  (cytosol)
   Genes: V3C99_016268

70. MAR07053, EC 1.14.14.1
   7,12-dimethylbenz[a]anthracene + H+ + NADPH + O2 -> 7-hydroxymethyl-12-methylbenz[a]anthracene + H2O + NADP+  (cytosol)
   Genes: V3C99_014759 or V3C99_014761 or V3C99_015041 or V3C99_015153

71. 3'-phosphoadenylyl-sulfate:7-hydroxymethyl-12-methylbenz[a]anthracene sulfotransferase, EC 2.8.2.14
   7-hydroxymethyl-12-methylbenz[a]anthracene + PAPS -> 7-hydroxymethyl-12-methylbenz[a]anthracene sulfate + PAP  (cytosol)
   Genes: V3C99_016452

72. MAR07054, EC 1.14.14.1
   7,12-dimethylbenz[a]anthracene + H+ + NADPH + O2 -> 7,12-dimethylbenz[a]anthracene 5,6-oxide + H2O + NADP+  (cytosol)
   Genes: V3C99_014759 or V3C99_014761 or V3C99_015041 or V3C99_015153

73. microsomal epoxide hydrolase, EC 3.3.2.9
   7,12-dimethylbenz[a]anthracene 5,6-oxide + H2O -> trans-5,6-dihydro-5,6-dihydroxy-7,12-dimethylbenz[a]anthracene  (cytosol)
   Genes: V3C99_016268

74. microsomal epoxide hydrolase, EC 3.3.2.9
   1a,11b-dihydro-4,9-dimethylbenz[a]anthra[3,4-b]oxirene + H2O -> trans-3,4-dihydro-3,4-dihydroxy-7,12-dimethylbenz[a]anthracene  (cytosol)
   Genes: V3C99_016268

75. MAR07056, EC 1.14.14.1
   H+ + NADPH + O2 + trans-3,4-dihydro-3,4-dihydroxy-7,12-dimethylbenz[a]anthracene -> (1aalpha,2beta,3alpha,11calpha)-1a,2,3,11c-tetrahydro-6,11-dimethylbenzo[6,7]phenanthro[3,4-b]oxirene-2,3-diol + H2O + NADP+  (cytosol)
   Genes: V3C99_014759 or V3C99_014761 or V3C99_015041 or V3C99_015153

76. carbonyl reductase, EC 1.1.1.146, 1.1.1.184, 1.3.1.20
   4-(n-nitrosomethylamino)-1-(3-pyridyl)-1-butanone + H+ + NADPH -> 4-(methylnitrosamino)-1-(3-pyridyl)-1-butanol + NADP+  (cytosol)
   Genes: V3C99_000626 or V3C99_005646 or V3C99_010623

77. MAR07063
   4-(methylnitrosamino)-1-(3-pyridyl)-1-butanol + H+ + NADPH + O2 -> 1-(methylnitrosoamino)-4-(3-pyridinyl)-1,4-butanediol + H2O + NADP+  (cytosol)
   Genes: V3C99_015041 or V3C99_015153

78. MAR07073
   1-(methylnitrosoamino)-4-(3-pyridinyl)-1,4-butanediol -> 5-(3-pyridyl)-2-hydroxytetrahydrofuran + N-nitrosomethanamine  (cytosol)

79. MAR07074
   5-(3-pyridyl)-2-hydroxytetrahydrofuran + NADPH + O2 -> gamma-hydroxy-3-pyridinebutanoate + H2O + NADP+  (cytosol)

80. MAR07064
   4-(methylnitrosamino)-1-(3-pyridyl)-1-butanol + H+ + NADPH + O2 -> alpha-[3-[(hydroxymethyl)nitrosoamino]propyl]-3-pyridinemethanol + H2O + NADP+  (cytosol)
   Genes: V3C99_015041 or V3C99_015153

81. MAR07077
   alpha-[3-[(hydroxymethyl)nitrosoamino]propyl]-3-pyridinemethanol -> alpha-[3-(nitrosoamino)propyl]-3-pyridinemethanol + formaldehyde  (cytosol)

82. MAR07075
   alpha-[3-(nitrosoamino)propyl]-3-pyridinemethanol -> 1-(3-pyridinyl)-1,4-butanediol + nitrogen  (cytosol)

83. MAR07076
   1-(3-pyridinyl)-1,4-butanediol + NADPH + O2 -> gamma-hydroxy-3-pyridinebutanoate + 2 H+ + H2O + NADP+  (cytosol)

84. MAR07065, EC 2.4.1.17
   4-(methylnitrosamino)-1-(3-pyridyl)-1-butanol + UDP-glucuronate -> 4-(methylnitrosamino)-1-(3-pyridyl)-1-butanol glucuronide + UDP  (cytosol)
   Genes: V3C99_007209 or V3C99_007211 or V3C99_007213 or V3C99_007214 or V3C99_007216 or V3C99_007540

85. MAR07066, EC 2.4.1.17
   4-(methylnitrosamino)-1-(3-pyridyl)-1-butanol + UDP-glucuronate -> NNAL-N-glucuronide + UDP  (cytosol)
   Genes: V3C99_007209 or V3C99_007211 or V3C99_007213 or V3C99_007214 or V3C99_007216 or V3C99_007540

86. MAR07067
   4-(methylnitrosamino)-1-(3-pyridyl)-1-butanol + H+ + NADPH + O2 -> 4-(methylnitrosamino)-1-(3-pyridyl-N-oxide)-1-butanol + H2O + NADP+  (cytosol)

87. MAR07060, EC 1.14.14.1
   4-(n-nitrosomethylamino)-1-(3-pyridyl)-1-butanone + H+ + NADPH + O2 -> 4-[(hydroxymethyl)nitrosoamino]-1-(3-pyridinyl)-1-butanone + H2O + NADP+  (cytosol)
   Genes: V3C99_014759 or V3C99_014761 or V3C99_015041 or V3C99_015153

88. MAR07068
   4-[(hydroxymethyl)nitrosoamino]-1-(3-pyridinyl)-1-butanone -> 4-(nitrosoamino)-1-(3-pyridinyl)-1-butanone + formaldehyde  (cytosol)

89. MAR07069
   4-(nitrosoamino)-1-(3-pyridinyl)-1-butanone -> 4-hydroxy-1-(3-pyridinyl)-1-butanone + nitrogen  (cytosol)

90. MAR07070
   4-hydroxy-1-(3-pyridinyl)-1-butanone + NADPH + O2 -> 3-succinoylpyridine + H+ + H2O + NADP+  (cytosol)

91. MAR07061, EC 1.14.14.1
   4-(n-nitrosomethylamino)-1-(3-pyridyl)-1-butanone + H+ + NADPH + O2 -> 4-hydroxy-4-(methylnitrosoamino)-1-(3-pyridinyl)-1-butanone + H2O + NADP+  (cytosol)
   Genes: V3C99_015041 or V3C99_015153

92. MAR07071
   4-hydroxy-4-(methylnitrosoamino)-1-(3-pyridinyl)-1-butanone -> 4-oxo-1-(3-pyridyl)-1-butanone + N-nitrosomethanamine  (cytosol)

93. MAR07072
   4-oxo-1-(3-pyridyl)-1-butanone + H+ + NADPH + O2 -> 3-succinoylpyridine + H2O + NADP+  (cytosol)

94. MAR07062
   4-(n-nitrosomethylamino)-1-(3-pyridyl)-1-butanone + H+ + NADPH + O2 -> 4-(methylnitrosamino)-1-(1-oxido-3-pyridinyl)-1-butanone + H2O + NADP+  (cytosol)

95. 1-nitronaphthalene, NADPH:oxygen oxidoreductase (RH-hydroxylating or -epoxidizing), EC 1.14.14.1
   1-nitronaphthalene + 2 H+ + NADPH + O2 -> 1-nitronaphthalene-5,6-oxide + H2O + NADP+  (cytosol)
   Genes: V3C99_014759 or V3C99_014761 or V3C99_015041 or V3C99_015153

96. 1-nitronaphthalene-5,6-oxide hydrolase, EC 3.3.2.9
   1-nitronaphthalene-5,6-oxide + H2O -> 1-nitro-5,6-dihydroxy-dihydronaphthalene  (cytosol)
   Genes: V3C99_016268

97. 1-nitronaphthalene, NADPH:oxygen oxidoreductase (RH-hydroxylating or -epoxidizing), EC 1.14.14.1
   1-nitronaphthalene + 2 H+ + NADPH + O2 -> 1-nitronaphthalene-7,8-oxide + H2O + NADP+  (cytosol)
   Genes: V3C99_014759 or V3C99_014761 or V3C99_015041 or V3C99_015153

98. MAR07085
   1-nitronaphthalene + 3 H+ -> 1-nitrosonaphthalene + H2O  (cytosol)

99. MAR07086
   1-nitrosonaphthalene + 2 H+ -> N-hydroxy-1-aminonaphthalene  (cytosol)

100. MAR07087
   2 H+ + N-hydroxy-1-aminonaphthalene -> 1-naphthylamine + H2O  (cytosol)

101. 1,1-dichloroethylene, NADPH:oxygen oxidoreductase (RH-hydroxylating or -epoxidizing), EC 1.14.14.1
   1,1-dichloroethylene + H+ + NADPH + O2 -> 2,2-dichloroacetaldehyde + H2O + NADP+  (cytosol)
   Genes: V3C99_014759 or V3C99_014761 or V3C99_015041 or V3C99_015153

102. MAR07090
   2,2-dichloroacetaldehyde + H2O -> 2,2-dichloro-1,1-ethanediol  (cytosol)

103. 1,1-dichloroethylene, NADPH:oxygen oxidoreductase (RH-hydroxylating or -epoxidizing), EC 1.14.14.1
   1,1-dichloroethylene + H+ + NADPH + O2 -> 1,1-dichloroethylene epoxide + H2O + NADP+  (cytosol)
   Genes: V3C99_014759 or V3C99_014761 or V3C99_015041 or V3C99_015153

104. 1,1-dichloroethylene, NADPH:oxygen oxidoreductase (RH-hydroxylating or -epoxidizing), EC 1.14.14.1
   1,1-dichloroethylene + H+ + NADPH + O2 -> chloroacetyl chloride + H2O + NADP+  (cytosol)
   Genes: V3C99_014759 or V3C99_014761 or V3C99_015041 or V3C99_015153

105. MAR07098
   chloroacetyl chloride + H2O -> chloride + chloroacetic acid + 2 H+  (cytosol)

106. 1,2-dibromoethane,NADPH:oxygen oxidoreductase (RH-hydroxylating or -epoxidizing), EC 1.14.14.1
   1,2-dibromoethane + NADPH + O2 -> 2-bromoacetaldehyde + H2O + hydrobromic acid + NADP+  (cytosol)
   Genes: V3C99_015041 or V3C99_015153

107. MAR07688, EC 2.8.2.1
   PAPS + PNP -> 4-nitrophenyl-sulfate + H+ + PAP  (cytosol)
   Genes: V3C99_016452

108. MAR08032, EC 1.14.13.-
   debrisoquin + H+ + NADPH + O2 -> 4-hydroxy-debrisoquine + H2O + NADP+  (cytosol)
   Genes: V3C99_015041 or V3C99_015153

109. MAR08034, EC 1.14.13.-
   H+ + NADPH + O2 + PNP -> 4-nitrocatechol + H2O + NADP+  (cytosol)
   Genes: V3C99_015041 or V3C99_015153

110. MAR08040, EC 1.14.14.1
   coumarin + H+ + NADPH + O2 -> H2O + NADP+ + umbelliferone  (cytosol)
   Genes: V3C99_015041 or V3C99_015153

111. MAR08043, EC 1.14.14.1
   antipyrine + H+ + NADPH + 0.5 O2 -> edaravone + methanol + NADP+  (cytosol)
   Genes: V3C99_015041 or V3C99_015153

112. MAR08046, EC 1.14.13.-
   H+ + NADPH + O2 + omeprazole -> 5-hydroxy-omeprazole + H2O + NADP+  (cytosol)
   Genes: V3C99_015041 or V3C99_015153

113. MAR08049, EC 1.14.14.1
   H+ + NADPH + O2 + paclitaxel -> 6-hydroxypaclitaxel + H2O + NADP+  (cytosol)
   Genes: V3C99_015041 or V3C99_015153

114. MAR08052, EC 1.14.13.-
   H+ + NADPH + O2 + tolbutamide -> 4-hydroxy-tolbutamide + H2O + NADP+  (cytosol)
   Genes: V3C99_015041 or V3C99_015153

115. MAR08055, EC 1.14.13.32
   H+ + NADPH + nifedipine + O2 -> H2O + hydroxy-nifedipine + NADP+  (cytosol)
   Genes: V3C99_014759 or V3C99_014761

116. MAR08596, EC 1.14.13.80
   H+ + limonene + NADPH + O2 -> (-)-trans-carveol + H2O + NADP+  (cytosol)
   Genes: V3C99_015041 or V3C99_015153

117. MAR08598
   H+ + limonene + NADPH + O2 -> H2O + NADP+ + perillyl alcohol  (cytosol)
   Genes: V3C99_015041 or V3C99_015153

118. MAR08601
   (+)-alpha-pinene + H+ + NADPH + O2 -> alpha-pinene-oxide + H2O + NADP+  (cytosol)
   Genes: V3C99_015041 or V3C99_015153

119. MAR06536, EC 1.11.1.7
   H+ + hypochlorite + nitrite <-> H2O + nitryl-chloride  (cytosol)
   Genes: V3C99_007942 or V3C99_015853
   Evidence: PMID 9450756

120. 4-nitrophenyl phosphate phosphohydrolase, EC 3.1.3.1, 3.1.3.2, 3.1.3.41
   4-nitrophenyl-phosphate + H2O -> Pi + PNP  (extracellular)
   Genes: V3C99_002548 or V3C99_005848 or V3C99_006985 or V3C99_008269 or V3C99_011679 or V3C99_013194 or V3C99_016653
   Evidence: PMID 11797369, 1730777, 388794

121. Unspecific Monooxygenase, EC 1.14.14.1
   benzo[a]pyrene + H+ + NADPH + O2 -> H2O + NADP+ + Benzo[A]Pyrene-2,3-Oxide  (cytosol)

122. Unspecific Monooxygenase, EC 1.14.14.1
   H+ + NADPH + O2 + benzo[a]pyrene -> H2O + NADP+ + Benzo[A]Pyrene-2,3-Oxide  (endoplasmic reticulum)
   Genes: V3C99_014759 or V3C99_014761 or V3C99_015041 or V3C99_015153

123. Microsomal Epoxide Hydrolase, EC 3.3.2.9
   H2O + Benzo[A]Pyrene-2,3-Oxide -> Benzo[A]Pyrene-2,3-Diol  (endoplasmic reticulum)
   Genes: V3C99_016268

124. Microsomal Epoxide Hydrolase, EC 3.3.2.9
   H2O + benzo[a]pyrene-4,5-oxide -> 2 H+ + Benzo[A]Pyrene-4,5-Diol  (endoplasmic reticulum)
   Genes: V3C99_016268

125. Microsomal Epoxide Hydrolase, EC 3.3.2.9
   H2O + benzo[a]pyrene-9,10-oxide -> 2 H+ + Benzo[A]Pyrene-9,10-Diol  (endoplasmic reticulum)
   Genes: V3C99_016268

126. Unspecific Monooxygenase, EC 1.14.14.1
   7,12-dimethylbenz[a]anthracene + H+ + NADPH + O2 -> H2O + NADP+ + 7,12-Dimethylbenz[A]Anthracene-3,4-Oxide  (cytosol)

127. Unspecific Monooxygenase, EC 1.14.14.1
   H+ + NADPH + O2 + 7,12-dimethylbenz[a]anthracene -> H2O + NADP+ + 7,12-Dimethylbenz[A]Anthracene-3,4-Oxide  (endoplasmic reticulum)
   Genes: V3C99_014759 or V3C99_014761 or V3C99_015041 or V3C99_015153

128. Microsomal Epoxide Hydrolase, EC 3.3.2.9
   H2O + 7,12-Dimethylbenz[A]Anthracene-3,4-Oxide -> 7,12-Dimethylbenz[A]Anthracene-3,4-Diol  (endoplasmic reticulum)
   Genes: V3C99_016268

129. Unspecific Monooxygenase, EC 1.14.14.1
   H+ + NADPH + O2 + 7,12-Dimethylbenz[A]Anthracene-3,4-Diol -> H2O + NADP+ + 7,12-Dimethylbenz[A]Anthracene-3,4-Diol-1,2-Epoxide  (endoplasmic reticulum)
   Genes: V3C99_014759 or V3C99_014761 or V3C99_015041 or V3C99_015153

130. Unspecific Monooxygenase, EC 1.14.14.1
   H+ + NADPH + O2 + 7,12-Dimethylbenz[A]Anthracene-3,4-Diol -> H2O + NADP+ + 7,12-Dimethylbenz[A]Anthracene-3,4-Diol-1,2-Epoxide  (cytosol)

131. Unspecific Monooxygenase, EC 1.14.14.1
   H+ + NADPH + O2 + Dibenzo[A,L]Pyrene -> H2O + NADP+ + Dibenzo[A,L]Pyrene-11,12-Epoxide  (cytosol)

132. Unspecific Monooxygenase, EC 1.14.14.1
   H+ + NADPH + O2 + Dibenzo[A,L]Pyrene -> H2O + NADP+ + Dibenzo[A,L]Pyrene-11,12-Epoxide  (endoplasmic reticulum)
   Genes: V3C99_014759 or V3C99_014761 or V3C99_015041 or V3C99_015153

133. Microsomal Epoxide Hydrolase, EC 3.3.2.9
   H2O + Dibenzo[A,L]Pyrene-11,12-Epoxide -> Dibenzo[A,L]Pyrene-11,12-Diol  (endoplasmic reticulum)
   Genes: V3C99_016268

134. Unspecific Monooxygenase, EC 1.14.14.1
   NADPH + O2 + Dibenzo[A,L]Pyrene-11,12-Diol -> H+ + H2O + NADP+ + Dibenzo[A,L]Pyrene-11,12-Diol-13,14-Epoxide  (endoplasmic reticulum)
   Genes: V3C99_014759 or V3C99_014761 or V3C99_015041 or V3C99_015153

135. Unspecific Monooxygenase, EC 1.14.14.1
   NADPH + O2 + Dibenzo[A,L]Pyrene-11,12-Diol -> H+ + H2O + NADP+ + Dibenzo[A,L]Pyrene-11,12-Diol-13,14-Epoxide  (cytosol)

Boundary reactions, extracellular, both ways: lovastatin-hydroxyacid form; pitavastatin-M13.

Genes: V3C99_014759, V3C99_014761, V3C99_015041, V3C99_015153, V3C99_001285, V3C99_003174, V3C99_012335, V3C99_012336, V3C99_016268, V3C99_000626, V3C99_016653, V3C99_015227, V3C99_016776, V3C99_007209, V3C99_007211, V3C99_007213, V3C99_007214, V3C99_007216, V3C99_007540, V3C99_016452, V3C99_005646, V3C99_010623, V3C99_007942, V3C99_015853, V3C99_002548, V3C99_005848, V3C99_006985, V3C99_008269, V3C99_011679, V3C99_013194

Subsystem: Xenobiotics metabolism